Pyrimidine biosynthesis in Microterricola viridarii ERGS5 02

Genome GCF_001542775.1 (Actinomycetota); 8 of 10 orthologous groups present.

- PyrB, Asparta (COG0540; Hte carbamoyltransferase, catalytic subunit): AWU67_RS05245 (WP_067227047.1, 317 aa)
- AllB, Dihydroorotase (COG0044; EC 3.5.2.3): AWU67_RS05250 (WP_067227048.1, 460 aa), AWU67_RS15885 (WP_082717082.1, 470 aa), AWU67_RS15980 (WP_067231365.1, 487 aa)
  (S)-dihydroorotate + H2O = N-carbamoyl-L-aspartate + H(+)
- PyrE, Orotate phosphoribosyltransferase (COG0461; EC 2.4.2.10): AWU67_RS16120 (WP_067231442.1, 184 aa)
  orotidine 5'-phosphate + diphosphate = orotate + 5-phospho-alpha-D-ribose 1-diphosphate
- PyrF, Orotidine-5'-phosphate decarboxylase (COG0284; EC 4.1.1.23): AWU67_RS05270 (WP_082716793.1, 291 aa)
  orotidine 5'-phosphate + H(+) = UMP + CO2
- Adk, Adenylate kinase (COG0563; EC 2.7.4.3): AWU67_RS01115 (WP_067225667.1, 213 aa), AWU67_RS08110 (WP_067227725.1, 199 aa)
  AMP + ATP = 2 ADP
- PyrH, Uridylate kinase (COG0528; EC 2.7.4.22): AWU67_RS04275 (WP_067226892.1, 238 aa)
  UMP + ATP = UDP + ADP
- Ndk, Nucleoside diphosphate kinase (COG0105; EC 2.7.4.6): AWU67_RS05710 (WP_067227125.1, 140 aa)
  (1) a ribonucleoside 5'-diphosphate + ATP = a ribonucleoside 5'-triphosphate + ADP. (2) a 2'-deoxyribonucleoside 5'-diphosphate + ATP = a 2'-deoxyribonucleoside 5'-triphosphate + ADP
- PyrG, CTP synthase (UTP-ammonia lyase) (COG0504; EC 6.3.4.2): AWU67_RS08605 (WP_082717161.1, 563 aa)
  UTP + L-glutamine + ATP + H2O = CTP + L-glutamate + ADP + phosphate + 2 H(+)
Not found in this genome: PyrC (COG0418), PyrD (COG0167)
